Organism: Calamus simplicifolius
Source: MapMan bin assignment (PLAZA 5.0)

Genes assigned to this bin (2):
- CALSI_Maker00007232
- CALSI_Maker00006119

MapMan bin: Solute transport > carrier-mediated transport > DMT superfamily > glutathione transporter (CLT)
Identifier: 24.2.1.3
Parent bin: Solute transport > carrier-mediated transport > DMT superfamily
